Adenosylcobalamin biosynthesis in Lentibacillus cibarius

Class: Cofactor biosynthesis. Proteins placed by automatic annotation (unreviewed entries).

Sub-pathway: adenosylcobalamin from cob(II)yrinate a,c-diamide
Step 2 of 7: corrinoid adenosyltransferase (EC 2.5.1.17). Genes: FH966_10595 (A0A549YJR5)
  2 cob(II)yrinate a,c diamide + reduced [electron-transfer flavoprotein] + 2 ATP = 2 adenosylcob(III)yrinate a,c-diamide + 2 triphosphate + oxidized [electron-transfer flavoprotein] + 3 H(+) [RHEA:11528]
  2 cob(II)alamin + reduced [electron-transfer flavoprotein] + 2 ATP = 2 adenosylcob(III)alamin + 2 triphosphate + oxidized [electron-transfer flavoprotein] + 3 H(+) [RHEA:28671]
Step 5 of 7: adenosylcobinamide-phosphate guanylyltransferase (EC 2.7.7.62); adenosylcobinamide kinase (EC 2.7.1.156). Genes: FH966_10570 (A0A549YJN3)
  adenosylcob(III)inamide phosphate + GTP + H(+) = adenosylcob(III)inamide-GDP + diphosphate [RHEA:22712]
  adenosylcob(III)inamide + ATP = adenosylcob(III)inamide phosphate + ADP + H(+) [RHEA:15769]
  adenosylcob(III)inamide + GTP = adenosylcob(III)inamide phosphate + GDP + H(+) [RHEA:15765]

Not placed at a step:
Member: threonine-phosphate decarboxylase (EC 4.1.1.81). Genes: FH966_10565 (A0A549YJN9)
  O-phospho-L-threonine + H(+) = (R)-1-aminopropan-2-yl phosphate + CO2 [RHEA:11492]
Other members. Genes: cobD (FH966_10560, A0A549YJN4), FH966_10590 (A0A549YJN6), cobQ (FH966_10575, A0A549YJP2)
